Organism: Spirodela polyrhiza
Source: MapMan bin assignment (MapMan store resource 545)

Genes assigned to this bin (5):
spipo7g0015700, spipo14g0035200, spipo8g0006500, spipo8g0056400, spipo14g0024900

MapMan bin: Solute transport > carrier-mediated transport > DMT superfamily > NST-TPT group > phosphometabolite transporter (TPT/PPT/GPT/XPT)
Identifier: 24.2.1.1.1
Parent bin: Solute transport > carrier-mediated transport > DMT superfamily > NST-TPT group
